Inositol phosphate metabolism

Organism: Danio rerio
Source: Reactome R-DRE-1483249; GO: inositol phosphate metabolic process (GO:0043647)

Inferred computationally, by protein orthology, from the curated human pathway; names of forms and residue numbers follow that pathway's proteins.

Part of: Metabolism
Child pathways:
- Synthesis of IP2, IP, and Ins in the cytosol
- Synthesis of IP3 and IP4 in the cytosol
- Synthesis of IPs in the nucleus
- Synthesis of IPs in the ER lumen
- IPs transport between nucleus and cytosol
- IP6 and IP7 transport between cytosol and nucleus
- IP3 and IP4 transport between cytosol and nucleus
- Synthesis of pyrophosphates in the cytosol

Evidence (PubMed): 20359876, 11331907, 16781889, 20414202, 17943301

Genes (sub-pathways included) (46): A0A8N7TAF6, aaas, impa1, impa2, inpp4aa, inpp5l, inppl1a, ip6k1, ip6k2a, ipmkb, ippk, itpk1b, minpp1b, miox, ndc1, nudt3a, nudt4a, nudt4b, nup107, nup133, nup153, nup155, nup160, nup188, nup210, nup35, nup37, nup42, nup43, nup50, nup62l, nup85, nup88, nup93, nup98, ocrl, plcb3, plcd1a, plcd3a, plcd4a, plcg1, ptenb, rae1, sec13, seh1l, tprb